Organism: Elaeis guineensis
Source: MapMan bin assignment (PLAZA 5.0)

Genes assigned to this bin (1):
- p5.00_sc00307_p0010

MapMan bin: Cell cycle organisation > cell cycle control > cyclin-dependent regulation > cyclin activities > cyclin (CYCC)
Identifier: 13.1.1.1.3
Parent bin: Cell cycle organisation > cell cycle control > cyclin-dependent regulation > cyclin activities
